Ribosome-associated quality control

Organism: Sus scrofa
Source: Reactome R-SSC-9948299; GO: rescue of stalled cytosolic ribosome (GO:0072344)

Inferred computationally, by protein orthology, from the curated human pathway; names of forms and residue numbers follow that pathway's proteins.

Parent pathway: Translation
Sub-pathways:
- ZNF598 and the Ribosome-associated Quality Trigger (RQT) complex dissociate a ribosome stalled on a no-go mRNA
- PELO:HBS1L and ABCE1 dissociate a ribosome on a non-stop mRNA
- Ribosome Quality Control (RQC) complex extracts and degrades nascent peptide

References, PMID: 23178123, 20835226, 24581494, 32011234, 32657267, 28132843, 32099016, 28223409, 33406423, 22358840, 34590243, 31189955, 28298488, 26943317, 40169231, 32579943, 28065601, 23667253, 28751611, 23685075, 28718767, 36736315, 30675527, 37676773, 28685749, 32744497, 10811609, 28757607, 20947765, 36302773, 22503425, 30293783, 25578875, 36825201, 30609991, 21448132, 32569528, 39661518, 36627279, 28715909, 23031510, 23479637, 29632312, 33909987, 28525741, 32726578, 31981475, 38949989, 36660423, 25132172, 23358411, 31011209, 35452614, 30244831, 25349383, 25554787, 38366554, 31836717, 37120596, 36801861, 36804914

Participating genes (sub-pathways included) (129): A0A286ZN03, A0A286ZS34, A0A286ZYG1, A0A287ATQ7, A0A287AZ41, A0A5G2QBT0, A0A5G2QQZ4, A0A8W4FB12, A0A8W4FF74, A0A8W4FIM7, A0A8W4FKH5, A0A8W4FLX1, ABCE1, ADRM1, ASCC2, ASCC3, CUL2, ELOB, HBS1L, I3L8K3, KLHDC10, LOC100525613, LTN1, NEMF, PELO, PSMA3, PSMA6, PSMA7, PSMB1, PSMB2, PSMB3, PSMB7, PSMC1, PSMC2, PSMC3, PSMC4, PSMC6, PSMD1, PSMD11, PSMD12, PSMD13, PSMD14, PSMD2, PSMD3, PSMD6, PSMD7, PSMD8, RBX1, RCHY1, RPL10, RPL10A, RPL10L, RPL12, RPL13, RPL13A, RPL14, RPL15, RPL18, RPL18A, RPL19, RPL21, RPL22, RPL22L1, RPL23, RPL23A, RPL24, RPL26, RPL26L1, RPL27, RPL27A, RPL28, RPL29, RPL3, RPL30, RPL31, RPL32, RPL34, RPL35, RPL36, RPL36A, RPL36AL, RPL38, RPL39, RPL3L, RPL4, RPL5, RPL7, RPL8, RPL9, RPLP1, RPLP2, RPS10, RPS11, RPS12, RPS13, RPS14, RPS15A, RPS16, RPS17, RPS18, RPS19, RPS2, RPS20, RPS21, RPS23, RPS24, RPS25, RPS26, RPS27, RPS27A, RPS27L, RPS28, RPS29, RPS3, RPS3A, RPS4X, RPS5, RPS7, RPS8, RPS9, RPSA, TCF25, TRIP4, UBA52, UBC, UBE2D1, UBE2D2, UBE2D3, ZNF598